Glutamate metabolism in Herbaspirillum huttiense NFYY 53159
Subsystem of AGORA2 Herbaspirillum huttiense NFYY 53159, a genome-scale metabolic model of Herbaspirillum huttiense NFYY 53159, version 2.01. It holds 11 reactions and 10 genes.
Reactions are grouped by the subsystem they have in other AGORA2 strains.

1. 1-pyrroline-5-carboxylate dehydrogenase, EC 1.5.1.12
   1-Pyrroline-5-carboxylate + 2 H2O + NAD+ -> L-glutamate + H+ + NADH  (cytoplasm)
   Genes: Herbaspirillum_huttiense_NFYY_53159__.RAST.CDS.240

2. 4-aminobutyrate transaminase, EC 2.6.1.19
   4-Aminobutanoate + 2-Oxoglutarate <-> L-glutamate + Succinic semialdehyde  (cytoplasm)
   Genes: Herbaspirillum_huttiense_NFYY_53159__.RAST.CDS.1064

3. L-Alanine Transaminase, EC 2.6.1.2
   2-Oxoglutarate + L-alanine <-> L-glutamate + Pyruvate  (cytoplasm)

4. Glutamine Synthetase, EC 6.3.1.2
   ATP + L-glutamate + Ammonium -> ADP + L-glutamine + H+ + phosphate  (cytoplasm)
   Genes: Herbaspirillum_huttiense_NFYY_53159__.RAST.CDS.3328

5. glutaminase, EC 1.4.1.13, 1.4.7.1, 3.5.1.2, 3.5.1.38, 4.3.3.6, 6.3.4.2, 6.3.5.2, 6.3.5.4, 6.3.5.5
   L-glutamine + H2O -> L-glutamate + Ammonium  (cytoplasm)
   Genes: Herbaspirillum_huttiense_NFYY_53159__.RAST.CDS.4968 or Herbaspirillum_huttiense_NFYY_53159__.RAST.CDS.2023

6. glutamate dehydrogenase (NAD), EC 1.4.1.4
   L-glutamate + H2O + NAD+ -> 2-Oxoglutarate + H+ + NADH + Ammonium  (cytoplasm)
   Genes: Herbaspirillum_huttiense_NFYY_53159__.RAST.CDS.4091

7. D-alanine transaminase, EC 2.6.1.21
   2-Oxoglutarate + D-alanine <-> D-Glutamate + Pyruvate  (cytoplasm)
   Genes: Herbaspirillum_huttiense_NFYY_53159__.RAST.CDS.5200

8. glutamate racemase, EC 5.1.1.3
   D-Glutamate <-> L-glutamate  (cytoplasm)
   Genes: Herbaspirillum_huttiense_NFYY_53159__.RAST.CDS.1638

9. glutamate dehydrogenase (NADP), EC 1.4.1.4
   L-glutamate + H2O + NADP+ <-> 2-Oxoglutarate + H+ + NADPH + Ammonium  (cytoplasm)
   Genes: Herbaspirillum_huttiense_NFYY_53159__.RAST.CDS.4091

10. L-Glutamate:NADP+ oxidoreductase (transaminating), EC 1.4.1.13
   2 L-glutamate + NADP+ <-> 2-Oxoglutarate + L-glutamine + H+ + NADPH  (cytoplasm)
   Genes: Herbaspirillum_huttiense_NFYY_53159__.RAST.CDS.4168 and Herbaspirillum_huttiense_NFYY_53159__.RAST.CDS.4169

11. 1-pyrroline-5-carboxylate dehydrogenase, EC 1.5.1.12
   L-Glutamate 5-semialdehyde + H2O + NAD+ -> L-glutamate + 2 H+ + NADH  (cytoplasm)
   Genes: Herbaspirillum_huttiense_NFYY_53159__.RAST.CDS.240

Genes: Herbaspirillum_huttiense_NFYY_53159__.RAST.CDS.1064, Herbaspirillum_huttiense_NFYY_53159__.RAST.CDS.5200, Herbaspirillum_huttiense_NFYY_53159__.RAST.CDS.3328, Herbaspirillum_huttiense_NFYY_53159__.RAST.CDS.4091, Herbaspirillum_huttiense_NFYY_53159__.RAST.CDS.4968, Herbaspirillum_huttiense_NFYY_53159__.RAST.CDS.2023, Herbaspirillum_huttiense_NFYY_53159__.RAST.CDS.4168, Herbaspirillum_huttiense_NFYY_53159__.RAST.CDS.4169, Herbaspirillum_huttiense_NFYY_53159__.RAST.CDS.1638, Herbaspirillum_huttiense_NFYY_53159__.RAST.CDS.240